One subsystem of EMBL GEMs Bacillus circulans NBRC 13626, a genome-scale metabolic model of Bacillus circulans NBRC 13626: 17 reactions and 12 genes.
The model file names no subsystems; reactions are grouped by the subsystem or pathway that their identifiers have in BiGG, VMH, KEGG or MetaCyc, so a group may be only a fragment of its pathway.

- Acetyl-CoA + L-Homoserine <-> CoA + O Acetyl L homoserine in the cytosol. Homoserine O trans acetylase (EC 2.3.1.31), encoded by metA.
- L-Cysteine + O Acetyl L homoserine -> Acetate + L-Cystathionine + H+ in the cytosol. Metb1 (EC 2.5.1.48), no gene assigned.
- L-Cystathionine + H2O -> L-Homocysteine + Ammonium + Pyruvate in the cytosol. Cystathionine b-lyase (EC 4.4.1.8), encoded by WP_047943622.1.
- 5-Methyltetrahydrofolate + L-Homocysteine -> H+ + L-Methionine + 5,6,7,8-Tetrahydrofolate in the cytosol. Methionine synthase (EC 2.1.1.13), encoded by metH or FOC77_RS08305 or metE.
- ATP + H2O + L-Methionine -> S-Adenosyl-L-methionine + Phosphate + Diphosphate in the cytosol. Methionine adenosyltransferase (EC 2.5.1.6), encoded by metK.
- S-Adenosyl-L-methionine + Cytosine <-> S-Adenosyl-L-homocysteine + H+ + 5-Methylcytosine in the cytosol. Cytosine 5 methyltransferase (EC 2.1.1.37), encoded by dcm.
- S-Adenosyl-L-homocysteine + H2O -> Adenine + S-Ribosyl-L-homocysteine in the cytosol. S-adenosylhomocysteine nucleosidase (EC 3.2.2.9), encoded by mtnN.
- S-Ribosyl-L-homocysteine -> 4,5-dihydroxy-2,3-pentanedione + L-Homocysteine in the cytosol. S-ribosylhomocysteine cleavage enzyme (EC 4.4.1.21), encoded by FOC77_RS19400.
- 4,5-dihydroxy-2,3-pentanedione -> H2O + 4-hydroxy-5-methyl-3(2H)-furanone in the cytosol. 4,5-dihydroxy-2,3-pentanedione cyclization (spontaneous), spontaneous (no gene).
- H2O + L-Methionine -> 2-Oxobutanoate + Ammonium + Methanethiol in the cytosol. Methionine g lyase (EC 4.4.1.11), encoded by FOC77_RS12460.
- Hydrogen peroxide + L-Methionine -> H2O + L-Methionine Sulfoxide in the cytosol. Methionine oxidation (spontaneous), spontaneous (no gene).
- L-Methionine Sulfoxide + Reduced thioredoxin -> H2O + L-Methionine + Oxidized thioredoxin in the cytosol. L-methionine-S-oxide reductase (EC 1.8.4.14), encoded by msrB.
- Hydrogen peroxide + L-Methionine -> H2O + L-methionine-R-sulfoxide in the cytosol. Methionine oxidation 2 (spontaneous), spontaneous (no gene).
- L-methionine-R-sulfoxide + Reduced thioredoxin -> H2O + L-Methionine + Oxidized thioredoxin in the cytosol. L-methionine-R-sulfoxide reductase (EC 1.8.4.14), encoded by msrB.
- L-Homoserine + Succinyl-CoA -> CoA + O-Succinyl-L-homoserine in the cytosol. Homoserine O-succinyltransferase (EC 2.3.1.46), encoded by metA.
- Hydrogen sulfide + O-Succinyl-L-homoserine -> L-Homocysteine + Succinate in the cytosol. O succinylhomoserine lyase  H2S (EC 2.5.1.-, 2.5.1.48), encoded by FOC77_RS13030.
- H2O + O-Succinyl-L-homoserine -> 2-Oxobutanoate + H+ + Ammonium + Succinate in the cytosol. O succinylhomoserine lyase  elimination   reversible (EC 4.2.99.9), encoded by FOC77_RS13030.

Genes: mtnN, WP_047943622.1, dcm, metA, metK, FOC77_RS12460, metH, FOC77_RS08305, metE, msrB, FOC77_RS19400, FOC77_RS13030

Subsystem: Methionine Metabolism